DTDP-L-rhamnose biosynthesis in Paraburkholderia largidicola

Class: Carbohydrate biosynthesis. Proteins placed by automatic annotation (unreviewed entries).

Member: dTDP-4-dehydrorhamnose 3,5-epimerase (EC 5.1.3.13). Genes: rfbC (PPGU16_24910, A0A7I8BL76)
  dTDP-4-dehydro-6-deoxy-alpha-D-glucose = dTDP-4-dehydro-beta-L-rhamnose [RHEA:16969]
Member: dTDP-4-dehydrorhamnose reductase (EC 1.1.1.133). Genes: PPGU16_21270 (A0A7I8BLP9), rfbD_2 (PPGU16_24900, A0A7I8BLW6)
  dTDP-beta-L-rhamnose + NADP(+) = dTDP-4-dehydro-beta-L-rhamnose + NADPH + H(+) [RHEA:21796]
